Nitrogen metabolism in Rhodotorula diobovata
Subsystem of Rhodotorula_diobovata_UCD-FST_08-225_GCA_006352295.1-O--247.306813908528 (zoey-rw/soil_microbe_GEMs), a genome-scale metabolic model of Rhodotorula diobovata. It holds 5 reactions and 3 genes.
The model file names no subsystems; reactions are grouped by the subsystem or pathway that their identifiers have in BiGG, VMH, KEGG or MetaCyc, so a group may be only a fragment of its pathway.

1. nitrite:NADP+ oxidoreductase (1.7.1.2|1.7.1.3) (UF00801_C)
   H+ + NADPH(4-) + nitrate -> H2O + NADP(3-) + nitrite  (cytosol)
   Genes: TNY23556.1
   KEGG R00796

2. ammonia:NAD+ oxidoreductase (1.7.1.4|1.7.1.15) (UF00803_C)
   3 NADH(2-) + nitrite + 5 H+ -> 2 H2O + 3 NAD(1-) + ammonium  (cytosol)
   Genes: TNY23557.1
   KEGG R00787

3. carbonate hydro-lyase (carbon-dioxide-forming) (4.2.1.1) (UF01964_C)
   CO2 + H2O <-> H+ + hydrogencarbonate  (cytosol)
   Genes: TNY23811.1
   KEGG R10092

4. carbonate hydro-lyase (carbon-dioxide-forming) (4.2.1.1) (UF01964_M)
   CO2 + H2O <-> H+ + hydrogencarbonate  (mitochondrion)
   Genes: TNY23811.1
   KEGG R10092

5. carbonate hydro-lyase (carbon-dioxide-forming) (4.2.1.1) (UF01964_N)
   CO2 + H2O <-> H+ + hydrogencarbonate  (nucleus)
   Genes: TNY23811.1
   KEGG R10092